Organism: Ostreococcus lucimarinus
Source: MapMan bin assignment (Mercator4 X4, Ensembl Plants 39)

RRP43 component (1):
OSTLU_30583

RRP45 component (1):
OSTLU_5981

RRP4 component (1):
OSTLU_38656

CSL4 component (1):
OSTLU_8172

MapMan bin: RNA processing > RNA decay > exosome complex > EXO9 core complex
Identifier: 16.8.1.1
Parent bin: RNA processing > RNA decay > exosome complex
Child terms with annotated genes: RNA processing > RNA decay > exosome complex > EXO9 core complex > RRP43 component (1); RNA processing > RNA decay > exosome complex > EXO9 core complex > RRP45 component (1); RNA processing > RNA decay > exosome complex > EXO9 core complex > RRP4 component (1); RNA processing > RNA decay > exosome complex > EXO9 core complex > CSL4 component (1)
